Peroxisomal fatty acid beta-oxidation in Sistotremastrum suecicum HHB10207 ss-3

Class: Lipid metabolism. Proteins placed by automatic annotation (unreviewed entries).

Member: acyl-CoA oxidase (EC 1.3.3.6). Genes: SISSUDRAFT_1113619 (A0A166EGC1)
  a 2,3-saturated acyl-CoA + O2 = a (2E)-enoyl-CoA + H2O2 [RHEA:38959]
